Pathway: Nitrotoluene degradation - Flavobacterium cerinum
KEGG pathway fcu00633
Organism: Flavobacterium cerinum (Prokaryotes > Bacteria > Bacteroidota > Flavobacterium)
The steps and any description are KEGG's general ones. This genome's genes are matched to them by orthology.
Class: Metabolism > Xenobiotics biodegradation and metabolism

## Reactions
- Trinitrotoluene => 4-Hydroxylamino-2,6-dinitrotoluene. Trinitrotoluene + 2 NADPH + 2 H+ <=> 4-Hydroxylamino-2,6-dinitrotoluene + 2 NADP+ + H2O (R08014, EC 1.-.-.-). Catalysed by N-ethylmaleimide reductase: NOX80_15185.
- Trinitrotoluene => 4-Hydroxylamino-2,6-dinitrotoluene. Trinitrotoluene + 2 NADH + 2 H+ <=> 4-Hydroxylamino-2,6-dinitrotoluene + 2 NAD+ + H2O (R08017, EC 1.-.-.-). Catalysed by N-ethylmaleimide reductase: NOX80_15185.
- Trinitrotoluene => 2-Hydroxylamino-4,6-dinitrotoluene. Trinitrotoluene + 2 NADH + 2 H+ <=> 2-Hydroxylamino-4,6-dinitrotoluene + 2 NAD+ + H2O (R08042, EC 1.-.-.-). Catalysed by N-ethylmaleimide reductase: NOX80_15185.
